Protoporphyrin-IX biosynthesis in Jiella endophytica

Class: Porphyrin-containing compound metabolism. Proteins placed by automatic annotation (unreviewed entries).

Sub-pathway: 5-aminolevulinate from glycine
Step 1 of 1: 5-aminolevulinate synthase (EC 2.3.1.37). Genes: hemA (E3C22_09550, A0A4Y8RRN0)
  succinyl-CoA + glycine + H(+) = 5-aminolevulinate + CO2 + CoA [RHEA:12921]

Sub-pathway: coproporphyrinogen-III from 5-aminolevulinate
Step 1 of 4: porphobilinogen synthase (EC 4.2.1.24). Genes: hemB (E3C22_21450, A0A4Y8RB55)
  2 5-aminolevulinate = porphobilinogen + 2 H2O + H(+) [RHEA:24064]
Step 2 of 4: hydroxymethylbilane synthase (EC 2.5.1.61). Genes: hemC (E3C22_22525, A0A4Y8RA07)
  4 porphobilinogen + H2O = hydroxymethylbilane + 4 NH4(+) [RHEA:13185]
Step 4 of 4: uroporphyrinogen decarboxylase (EC 4.1.1.37). Genes: hemE (E3C22_23705, A0A4Y8R9W9)
  uroporphyrinogen III + 4 H(+) = coproporphyrinogen III + 4 CO2 [RHEA:19865]

Sub-pathway: protoporphyrinogen-IX from coproporphyrinogen-III (AdoMet route)
Step 1 of 1: coproporphyrinogen dehydrogenase (EC 1.3.98.3). Genes: hemN (E3C22_00265, A0A4Y8RRL5)
  coproporphyrinogen III + 2 S-adenosyl-L-methionine = protoporphyrinogen IX + 2 5'-deoxyadenosine + 2 L-methionine + 2 CO2 [RHEA:15425]

Sub-pathway: protoporphyrinogen-IX from coproporphyrinogen-III (O2 route)
Step 1 of 1: coproporphyrinogen oxidase (EC 1.3.3.3). Genes: hemF (E3C22_16365, A0A4Y8RDV9)
  coproporphyrinogen III + O2 + 2 H(+) = protoporphyrinogen IX + 2 CO2 + 2 H2O [RHEA:18257]

Sub-pathway: protoporphyrin-IX from protoporphyrinogen-IX
Step 1 of 1. Genes: hemJ (E3C22_23700, A0A4Y8R8W3)
  protoporphyrinogen IX + 3 A = protoporphyrin IX + 3 AH2 [RHEA:62000]
